Gluconeogenesis in Saccharopolyspora shandongensis

Class: Carbohydrate biosynthesis. Proteins placed by automatic annotation (unreviewed entries).

Member: phosphoenolpyruvate carboxykinase (GTP) (EC 4.1.1.32). Genes: pckG (SAMN05216215_1002285, A0A1H2SQX8), pckG (SAMN05216215_104244, A0A1H3PJW6)
  oxaloacetate + GTP = phosphoenolpyruvate + GDP + CO2 [RHEA:10388]
Member: fructose-bisphosphatase (EC 3.1.3.11). Genes: SAMN05216215_104379 (A0A1H3PSA5)
  beta-D-fructose 1,6-bisphosphate + H2O = beta-D-fructose 6-phosphate + phosphate [RHEA:11064]
Member: fructose-bisphosphatase (EC 3.1.3.11); fructose-bisphosphate aldolase (EC 4.1.2.13). Genes: fbp (SAMN05216215_10508, A0A1H3QWQ1)
  beta-D-fructose 1,6-bisphosphate + H2O = beta-D-fructose 6-phosphate + phosphate [RHEA:11064]
  beta-D-fructose 1,6-bisphosphate = D-glyceraldehyde 3-phosphate + dihydroxyacetone phosphate [RHEA:14729]
Member: pyruvate, water dikinase (EC 2.7.9.2). Genes: SAMN05216215_108121 (A0A1H3TFH6), SAMN05216215_110210 (A0A1H3U2F3)
  pyruvate + ATP + H2O = phosphoenolpyruvate + AMP + phosphate + 2 H(+) [RHEA:11364]
Member: triose-phosphate isomerase (EC 5.3.1.1). Genes: tpiA (SAMN05216215_1001323, A0A1H2RAI1)
  D-glyceraldehyde 3-phosphate = dihydroxyacetone phosphate [RHEA:18585]
Member: pyruvate carboxylase (EC 6.4.1.1). Genes: SAMN05216215_1005122 (A0A1H2WCA7)
  hydrogencarbonate + pyruvate + ATP = oxaloacetate + ADP + phosphate + H(+) [RHEA:20844]
